Vesicle trafficking > post-Golgi trafficking > target membrane fusion > membrane fusion complexes > Qc-type SNARE components > SYP5-group component
Spirodela polyrhiza, MapMan bin assignment (PLAZA 5.0)

Identifier: 22.3.5.1.4.1
Parent bin: Vesicle trafficking > post-Golgi trafficking > target membrane fusion > membrane fusion complexes > Qc-type SNARE components

Genes assigned to this bin (2):
- Spipo13G0028500
- Spipo32G0011700
